Organism: Chlamydomonas reinhardtii. PlantSEED functional roles with their genes and reactions; genes were assigned by protein similarity to curated Arabidopsis enzymes.

Porphobilinogen synthase (EC 4.2.1.24)
  genes: Cre02.g091050.t1.2
  2 5-Aminolevulinate => 2 H2O + H+ + Porphobilinogen
Porphobilinogen deaminase (EC 2.5.1.61)
  genes: Cre16.g663900.t1.2
  H2O + 4 Porphobilinogen => 4 NH3 + Hydroxymethylbilane
Uroporphyrinogen-III synthase (EC 4.2.1.75)
  genes: Cre09.g409100.t1.2
  Hydroxymethylbilane <=> H2O + UroporphyrinogenIII
Glutamate-1-semialdehyde aminotransferase (EC 5.4.3.8)
  genes: Cre03.g158000.t1.2
  5-Aminolevulinate <=> L-Glutamate1-semialdehyde
Glutamyl-tRNA reductase (EC 1.2.1.70)
  genes: Cre07.g342150.t1.2
  NADP + L-Glutamate1-semialdehyde + GLT-tRNAs <=> NADPH + 2 H+ + Charged-GLT-tRNAs
Glutamyl-tRNA synthetase (EC 6.1.1.17)
  genes: Cre11.g467547.t1.1
  ATP + L-Glutamate + GLT-tRNAs <=> PPi + AMP + H+ + Charged-GLT-tRNAs

PlantSEED subsystem: Core tetrapyrrole biosynthesis.
Class: Cofactors
MetaCyc pathways covered: tetrapyrrole biosynthesis I (from glutamate)